Organism: Meiothermus luteus. Proteins placed by automatic annotation (unreviewed entries).

Sub-pathway: L-valine from pyruvate
Step 1 of 4: acetolactate synthase (EC 2.2.1.6). Genes: ilvB (Mlute_01469, A0A399EP71), ilvH (Mlute_01470, A0A399ERW4)
  2 pyruvate + H(+) = (2S)-2-acetolactate + CO2 [RHEA:25249]
Step 2 of 4: ketol-acid reductoisomerase (NADP(+)) (EC 1.1.1.86); ketol-acid reductoisomerase [NAD(P)(+)] (EC 1.1.1.383). Genes: ilvC (Mlute_01471, A0A399EQL1)
  (2R)-2,3-dihydroxy-3-methylbutanoate + NADP(+) = (2S)-2-acetolactate + NADPH + H(+) [RHEA:22068]
  (2R,3R)-2,3-dihydroxy-3-methylpentanoate + NADP(+) = (S)-2-ethyl-2-hydroxy-3-oxobutanoate + NADPH + H(+) [RHEA:13493]
Step 3 of 4: dihydroxy-acid dehydratase (EC 4.2.1.9). Genes: ilvD (Mlute_01921, A0A399ELM5)
  (2R)-2,3-dihydroxy-3-methylbutanoate = 3-methyl-2-oxobutanoate + H2O [RHEA:24809]
  (2R,3R)-2,3-dihydroxy-3-methylpentanoate = (S)-3-methyl-2-oxopentanoate + H2O [RHEA:27694]
Step 4 of 4: branched-chain-amino-acid transaminase (EC 2.6.1.42). Genes: ilvE (Mlute_00553, A0A399F1B1)
  L-leucine + 2-oxoglutarate = 4-methyl-2-oxopentanoate + L-glutamate [RHEA:18321]
  L-isoleucine + 2-oxoglutarate = (S)-3-methyl-2-oxopentanoate + L-glutamate [RHEA:24801]
  L-valine + 2-oxoglutarate = 3-methyl-2-oxobutanoate + L-glutamate [RHEA:24813]

Pathway: L-valine biosynthesis (amino-acid biosynthesis) in Meiothermus luteus.
